# RNA processing > organelle machineries > RNA splicing

Organism: Ostreococcus lucimarinus
Source: MapMan bin assignment (Mercator4 X4, Ensembl Plants 39)

RNA processing > organelle machineries > RNA splicing > plastidial RNA splicing (3):
- TPR2 (TPR-repeat containing protein)
- OSTLU_50709 (predicted protein)
- OSTLU_8400 (predicted protein)

Identifier: 16.10.1
Parent bin: RNA processing > organelle machineries
Child terms with annotated genes: RNA processing > organelle machineries > RNA splicing > plastidial RNA splicing (3)
